Organism: Streptomyces armeniacus. Proteins placed by automatic annotation (unreviewed entries).

Sub-pathway: 5-aminolevulinate from L-glutamyl-tRNA(Glu)
Step 1 of 2: glutamyl-tRNA reductase (EC 1.2.1.70). Genes: hemA (DVA86_11000, A0A345XN84)
  (S)-4-amino-5-oxopentanoate + tRNA(Glu) + NADP(+) = L-glutamyl-tRNA(Glu) + NADPH + H(+) [RHEA:12344]
Step 2 of 2: glutamate-1-semialdehyde 2,1-aminomutase (EC 5.4.3.8). Genes: hemL (DVA86_10895, A0A345XN66)
  (S)-4-amino-5-oxopentanoate = 5-aminolevulinate [RHEA:14265]

Sub-pathway: coproporphyrinogen-III from 5-aminolevulinate
Step 1 of 4: porphobilinogen synthase (EC 4.2.1.24). Genes: DVA86_10985 (A0A345Y037)
  2 5-aminolevulinate = porphobilinogen + 2 H2O + H(+) [RHEA:24064]
Step 4 of 4: uroporphyrinogen decarboxylase (EC 4.1.1.37). Genes: hemE (DVA86_09710, A0A345XML7)
  uroporphyrinogen III + 4 H(+) = coproporphyrinogen III + 4 CO2 [RHEA:19865]

Pathway: protoporphyrin-IX biosynthesis (porphyrin-containing compound metabolism) in Streptomyces armeniacus.
